Organism: Nocardioides immobilis. Proteins placed by automatic annotation (unreviewed entries).

Sub-pathway: 1-deoxy-D-xylulose 5-phosphate from D-glyceraldehyde 3-phosphate and pyruvate
Step 1 of 1: 1-deoxy-D-xylulose-5-phosphate synthase (EC 2.2.1.7). Genes: dxs (D0Z08_24290, A0A417XVP9)
  D-glyceraldehyde 3-phosphate + pyruvate + H(+) = 1-deoxy-D-xylulose 5-phosphate + CO2 [RHEA:12605]

Pathway: 1-deoxy-D-xylulose 5-phosphate biosynthesis (metabolic intermediate biosynthesis) in Nocardioides immobilis.
